# Arginine biosynthesis - Streptomyces phaeoluteigriseus
KEGG pathway sphw00220
Organism: Streptomyces phaeoluteigriseus (Prokaryotes > Bacteria > Actinomycetota > Streptomyces)
Genes are placed on KEGG's reference pathway by orthology. The organism may not use every step.
Class: Metabolism > Amino acid metabolism

[Ornithine biosynthesis, glutamate => ornithine (module M00028, complete in this genome)]
(1) L-Glutamate => N-Acetyl-L-glutamate. Acetyl-CoA + L-Glutamate <=> CoA + N-Acetyl-L-glutamate (R00259, EC 2.3.1.1). Catalysed by amino-acid N-acetyltransferase: NFX46_02530; glutamate N-acetyltransferase / amino-acid N-acetyltransferase: argJ (NFX46_28415); N-acetylglutamate synthase: NFX46_05660.
(2) N-Acetyl-L-glutamate => N-Acetyl-L-glutamate 5-phosphate. ATP + N-Acetyl-L-glutamate <=> ADP + N-Acetyl-L-glutamate 5-phosphate (R02649, EC 2.7.2.8). Catalysed by acetylglutamate kinase: argB (NFX46_23370), argB (NFX46_28410).
(3) N-Acetyl-L-glutamate 5-phosphate => N-Acetyl-L-glutamate 5-semialdehyde. N-Acetyl-L-glutamate 5-semialdehyde + Orthophosphate + NADP+ <=> N-Acetyl-L-glutamate 5-phosphate + NADPH + H+ (R03443, EC 1.2.1.38). Catalysed by N-acetyl-gamma-glutamyl-phosphate reductase: argC (NFX46_28420).
(4) N-Acetyl-L-glutamate 5-semialdehyde => N-Acetylornithine. N-Acetylornithine + 2-Oxoglutarate <=> N-Acetyl-L-glutamate 5-semialdehyde + L-Glutamate (R02283, EC 2.6.1.11). Catalysed by acetylornithine/N-succinyldiaminopimelate aminotransferase: NFX46_28405.
(5) N-Acetylornithine => L-Ornithine. N-Acetylornithine + H2O <=> Acetate + L-Ornithine (R00669, EC 3.5.1.16). Catalysed by acetylornithine deacetylase: NFX46_02920. Alternatively: N-Acetylornithine + L-Glutamate <=> L-Ornithine + N-Acetyl-L-glutamate (R02282, EC 2.3.1.35). Catalysed by glutamate N-acetyltransferase / amino-acid N-acetyltransferase: argJ.

[Ornithine-ammonia cycle (module M00978, complete in this genome)]
(1) Ammonia => L-Glutamine. ATP + L-Glutamate + Ammonia <=> ADP + Orthophosphate + L-Glutamine (R00253, EC 6.3.1.2). Catalysed by glutamine synthetase: NFX46_28570, glnA (NFX46_31770), NFX46_31825, glnA (NFX46_31945).
(2) L-Glutamine => Carbamoyl phosphate. 2 ATP + L-Glutamine + HCO3- + H2O <=> 2 ADP + Orthophosphate + L-Glutamate + Carbamoyl phosphate (R00575, EC 6.3.5.5). Catalysed by carbamoyl-phosphate synthase large subunit: carB (NFX46_27865); carbamoyl-phosphate synthase small subunit: carA (NFX46_27870).
(3) Carbamoyl phosphate => L-Citrulline. Carbamoyl phosphate + L-Ornithine <=> Orthophosphate + L-Citrulline (R01398, EC 2.1.3.3). Catalysed by ornithine carbamoyltransferase: NFX46_32195, argF (NFX46_09420).
(4) L-Citrulline => N-(L-Arginino)succinate. ATP + L-Citrulline + L-Aspartate <=> AMP + Diphosphate + N-(L-Arginino)succinate (R01954, EC 6.3.4.5). Catalysed by argininosuccinate synthase: argG (NFX46_16045).
(5) N-(L-Arginino)succinate => L-Arginine. N-(L-Arginino)succinate <=> Fumarate + L-Arginine (R01086, EC 4.3.2.1). Catalysed by argininosuccinate lyase: argH (NFX46_28360).
(6) L-Arginine => CO2 + Ammonia. L-Arginine + 2 H2O <=> L-Ornithine + CO2 + 2 Ammonia (R13308, EC 3.5.3.27). Catalysed by arginine dihydrolase: NFX46_26405, NFX46_23560.

[Further reactions]
- N-Acetyl-L-citrulline => L-Citrulline. N-Acetyl-L-citrulline + H2O <=> Acetate + L-Citrulline (R09107, EC 3.5.1.16). Catalysed by acetylornithine deacetylase: NFX46_02920.
- L-Arginine => L-Ornithine + Urea. L-Arginine + H2O <=> L-Ornithine + Urea (R00551, EC 3.5.3.1). Catalysed by arginase: NFX46_11175.
- L-Glutamate <=> Ammonia. L-Glutamate + NAD+ + H2O <=> 2-Oxoglutarate + Ammonia + NADH + H+ (R00243, EC 1.4.1.2, 1.4.1.3). Catalysed by glutamate dehydrogenase (NAD(P)+): NFX46_12755; glutamate dehydrogenase: NFX46_35820.
- L-Glutamate <=> Ammonia. L-Glutamate + NADP+ + H2O <=> 2-Oxoglutarate + Ammonia + NADPH + H+ (R00248, EC 1.4.1.3). Catalysed by glutamate dehydrogenase (NAD(P)+): NFX46_12755.
- L-Arginine <=> L-Citrulline. L-Arginine + H2O <=> L-Citrulline + Ammonia (R00552, EC 3.5.3.6). Catalysed by arginine deiminase: NFX46_09415.
- L-Glutamine => Ammonia. L-Glutamine + H2O <=> L-Glutamate + Ammonia (R00256, EC 3.5.1.2, 6.3.5.5). Catalysed by glutaminase: NFX46_24450; carbamoyl-phosphate synthase large subunit: carB; carbamoyl-phosphate synthase small subunit: carA; phosphoribosylformylglycinamidine synthase subunit PurQ / glutaminase: purQ (NFX46_38870).
- Urea => Ammonia + HCO3-. Urea + 2 H2O <=> HCO3- + 2 Ammonia (R13420, EC 3.5.1.5). Catalysed by urease subunit alpha: NFX46_26455, NFX46_07535; urease subunit beta: NFX46_26460; urease subunit gamma: NFX46_26465.
- 2-Oxoglutarate => L-Glutamate. L-Alanine + 2-Oxoglutarate <=> Pyruvate + L-Glutamate (R00258, EC 2.6.1.2). Catalysed by alanine-synthesizing transaminase: NFX46_05115, NFX46_10600.
- 2-Oxoglutarate => L-Glutamate. L-Aspartate + 2-Oxoglutarate <=> Oxaloacetate + L-Glutamate (R00355, EC 2.6.1.1). Catalysed by aspartate aminotransferase: NFX46_03635.

[Compounds on the reference map, across all species]
CO2; Ammonia; L-Glutamate; 2-Oxoglutarate; L-Aspartate; L-Arginine; L-Glutamine; L-Ornithine; Urea; Fumarate; Carbamoyl phosphate; L-Citrulline; N-Acetylornithine; N-Acetyl-L-glutamate; Urea-1-carboxylate; N-Acetyl-L-glutamate 5-semialdehyde; N-(L-Arginino)succinate; N-Acetyl-L-glutamate 5-phosphate; N-Acetyl-L-citrulline; LysW-L-glutamate; LysW-L-glutamyl 5-phosphate; LysW-L-glutamate 5-semialdehyde; LysW-L-ornithine

[Modules complete in this genome]
- Ornithine biosynthesis, glutamate => ornithine (M00028)
- Arginine biosynthesis, ornithine => arginine (M00844)
- Ornithine-ammonia cycle (M00978)

[Related pathways]
- Citrate cycle (TCA cycle); Pyrimidine metabolism; Alanine, aspartate and glutamate metabolism; Arginine and proline metabolism; D-Amino acid metabolism; Nitrogen metabolism
